Organism: Oryza sativa ssp. indica
Source: MapMan bin assignment (PLAZA 5.0)

Genes assigned to this bin (6):
OsR498G0917969900.01, OsR498G0305527400.01, OsR498G0917592100.01, OsR498G0714330400.01, OsR498G0305612100.01, OsR498G0917709100.01

MapMan bin: Protein biosynthesis > ribosome biogenesis > large ribosomal subunit (LSU) > LSU proteome > component RPL40
Identifier: 17.1.2.1.43
Parent bin: Protein biosynthesis > ribosome biogenesis > large ribosomal subunit (LSU) > LSU proteome
